FMN biosynthesis in Neobacillus massiliamazoniensis

Class: Cofactor biosynthesis. Proteins placed by automatic annotation (unreviewed entries).

Sub-pathway: FMN from riboflavin (ATP route)
Step 1 of 1: riboflavin kinase (EC 2.7.1.26); FAD synthase (EC 2.7.7.2). Genes: ribC (BN000_00361, A0A0U1NR09)
  riboflavin + ATP = FMN + ADP + H(+) [RHEA:14357]
  FMN + ATP + H(+) = FAD + diphosphate [RHEA:17237]
